Pathway: Base excision repair - Streptomyces marincola
KEGG pathway smao03410
Organism: Streptomyces marincola (Prokaryotes > Bacteria > Actinomycetota > Streptomyces)
Genes are placed on KEGG's reference pathway by orthology. The organism may not use every step.
Class: Genetic Information Processing > Replication and repair

Base excision repair (BER) is the predominant DNA damage repair pathway for the processing of small base lesions, derived from oxidation and alkylation damages. BER is normally defined as DNA repair initiated by lesion-specific DNA glycosylases and completed by either of the two sub-pathways: short-patch BER where only one nucleotide is replaced and long-patch BER where 2-13 nucleotides are replaced. Each sub-pathway of BER relies on the formation of protein complexes that assemble at the site of the DNA lesion and facilitate repair in a coordinated fashion. This process of complex formation appears to provide an increase in specificity and efficiency to the BER pathway, thereby facilitating the maintenance of genome integrity by preventing the accumulation of highly toxic repair intermediates.

Genes:
* CAG99_14710: endonuclease III [K10773; EC 3.2.2.-, 4.2.99.18]
* CAG99_26190: uracil-DNA glycosylase [K03648; EC 3.2.2.27]
* CAG99_27200: uracil-DNA glycosylase [K03648; EC 3.2.2.27]
* CAG99_11405: adenine glycosylase [K03575; EC 3.2.2.31]
* CAG99_23790: 3-methyladenine DNA glycosylase [K03652; EC 3.2.2.21]
* CAG99_04860: DNA-formamidopyrimidine glycosylase [K10563; EC 3.2.2.23, 4.2.99.18]
* CAG99_10820: endonuclease VIII [K10563; EC 3.2.2.23, 4.2.99.18]
* CAG99_06325: DNA glycosylase [K05522; EC 3.2.2.-, 4.2.99.18]
* CAG99_19100: DNA glycosylase [K05522; EC 3.2.2.-, 4.2.99.18]
* CAG99_03120: AraC family transcriptional regulator [K13529; EC 3.2.2.21]
* CAG99_11445: 3-methyladenine DNA glycosylase [K01246; EC 3.2.2.20]
* CAG99_02755: exodeoxyribonuclease III [K01142; EC 3.1.11.2]
* CAG99_16490: exodeoxyribonuclease III [K01142; EC 3.1.11.2]
* CAG99_23110: DNA polymerase I [K02335; EC 2.7.7.7]
